EMBL GEMs Actinomyces ruminicola KPR 7B: Nucleotide Salvage Pathway
Organism: Actinomyces ruminicola KPR 7B
70 reactions and 39 genes.
The model file names no subsystems; reactions are grouped by the subsystem or pathway that their identifiers have in BiGG, VMH, KEGG or MetaCyc, so a group may be only a fragment of its pathway.

reaction | equation | compartment | EC | gene rule | PMID
ADA: Adenosine deaminase | Adenosine + H+ + H2O → Inosine + Ammonium | cytosol | 3.5.4.4 | WP_092533137.1 | -
PUNP5: Purine-nucleoside phosphorylase (Inosine) | Inosine + Phosphate ⇌ Hypoxanthine + Alpha-D-Ribose 1-phosphate | cytosol | 2.4.2.15 | WP_092609642.1 or WP_092611226.1 | -
HXPRT: Hypoxanthine phosphoribosyltransferase (Hypoxanthine) | Hypoxanthine + 5-Phospho-alpha-D-ribose 1-diphosphate → IMP + Diphosphate | cytosol | 2.4.2.8 | WP_092535809.1 or WP_092612268.1 | -
PUNP6: Purine-nucleoside phosphorylase (Deoxyinosine) | Deoxyinosine + Phosphate ⇌ 2-Deoxy-D-ribose 1-phosphate + Hypoxanthine | cytosol | 2.4.2.4 | WP_092609642.1 or WP_092611226.1 | -
DURIPP: Deoxyuridine phosphorylase | Deoxyuridine + Phosphate ⇌ 2-Deoxy-D-ribose 1-phosphate + Uracil | cytosol | 2.4.2.4 | WP_092609642.1 | -
PUNP2: Purine-nucleoside phosphorylase (Deoxyadenosine) | Deoxyadenosine + Phosphate ⇌ 2-Deoxy-D-ribose 1-phosphate + Adenine | cytosol | 2.4.2.1 | WP_092609642.1 or WP_092611226.1 | -
PUNP4: Purine-nucleoside phosphorylase (Deoxyguanosine) | Deoxyguanosine + Phosphate ⇌ 2-Deoxy-D-ribose 1-phosphate + Guanine | cytosol | 2.4.2.4 | WP_092609642.1 or WP_092611226.1 | -
TMDPP: Thymidine phosphorylase | Phosphate + Thymidine ⇌ 2-Deoxy-D-ribose 1-phosphate + Thymine | cytosol | 2.4.2.4 | WP_092612153.1 | -
GUAPRT: Guanine phosphoribosyltransferase | Guanine + 5-Phospho-alpha-D-ribose 1-diphosphate → GMP + Diphosphate | cytosol | 2.4.2.8 | WP_092535270.1 or WP_092535809.1 or WP_092612268.1 | -
GK1: Guanylate kinase (GMP:ATP) | ATP + GMP ⇌ ADP + GDP | cytosol | 2.7.4.8 | WP_092609080.1 | -
PUNP3: Purine-nucleoside phosphorylase (Guanosine) | Guanosine + Phosphate ⇌ Guanine + Alpha-D-Ribose 1-phosphate | cytosol | 2.4.2.15 | WP_092609642.1 or WP_092611226.1 | -
PUNP1: Purine-nucleoside phosphorylase (Adenosine) | Adenosine + Phosphate ⇌ Adenine + Alpha-D-Ribose 1-phosphate | cytosol | 2.4.2.1 | WP_092609642.1 or WP_092611226.1 | -
ADPT: Adenine phosphoribosyltransferase | Adenine + 5-Phospho-alpha-D-ribose 1-diphosphate → AMP + Diphosphate | cytosol | 2.4.2.8 | WP_092535270.1 | -
PUNP7: Purine-nucleoside phosphorylase (Xanthosine) | Phosphate + Xanthosine ⇌ Alpha-D-Ribose 1-phosphate + Xanthine | cytosol | 2.4.2.1 | WP_092609642.1 or WP_092611226.1 | -
XPPT: Xanthine phosphoribosyltransferase | 5-Phospho-alpha-D-ribose 1-diphosphate + Xanthine → Diphosphate + Xanthosine 5'-phosphate | cytosol | 2.4.2.8 | WP_092612268.1 | -
UPPRT: Uracil phosphoribosyltransferase | 5-Phospho-alpha-D-ribose 1-diphosphate + Uracil → Diphosphate + UMP | cytosol | 2.4.2.9 | WP_092537455.1 or WP_092609101.1 | -
UMPK: UMP kinase | ATP + UMP ⇌ ADP + UDP | cytosol | 2.7.4.4 | WP_092531879.1 or WP_092608920.1 | -
ADK1: Adenylate kinase | AMP + ATP ⇌ 2 ADP | cytosol | 2.7.4.3 | WP_092607981.1 | -
ADK3: Adentylate kinase (GTP) | AMP + GTP ⇌ ADP + GDP | cytosol | 2.7.4.4 | WP_092607981.1 | -
AP4AS: Ap4A synthetase | 2 ATP + H+ → P1,P4-Bis(5'-adenosyl) tetraphosphate + Diphosphate | cytosol | 2.7.7 | WP_092608932.1 | -
AP4AH: Ap4A hydrolase | P1,P4-Bis(5'-adenosyl) tetraphosphate + H2O → 2 ADP + 2 H+ | cytosol | 3.6.1.41 | - | -
ATPHs: ATP amine hydrolysis (spontaneous) | ATP + H+ + H2O → ITP + Ammonium | cytosol | 3.5.4.18 | none (spontaneous) | -
ADK4: Adentylate kinase (ITP) | AMP + ITP ⇌ ADP + IDP | cytosol | - | WP_092607981.1 | -
NTP10: Nucleoside-triphosphatase (ITP) | H2O + ITP → H+ + IDP + Phosphate | cytosol | 3.6.1.5 | WP_092610132.1 | -
NTPP9: Nucleoside triphosphate pyrophosphorylase (itp) | H2O + ITP → H+ + IMP + Diphosphate | cytosol | 3.6.1.8 | WP_092612465.1 | -
CSND: Cytosine deaminase | Cytosine + H+ + H2O → Ammonium + Uracil | cytosol | 3.5.4.1 | WP_092612445.1 | -
CYTD: Cytidine deaminase | Cytidine + H+ + H2O → Ammonium + Uridine | cytosol | 3.5.4.5 | WP_092612053.1 | -
URIK1: Uridine kinase  ATPUridine | ATP + Uridine → ADP + H+ + UMP | cytosol | 2.7.1.48 | WP_092612436.1 | -
URIK2: Uridine kinase (GTP:Uridine) | GTP + Uridine → GDP + H+ + UMP | cytosol | 2.7.1.48 | WP_092612436.1 | -
CYTDK1: ATP:cytidine 5'-phosphotransferase | ATP + Cytidine → ADP + CMP + H+ | cytosol | 2.7.1.48 | WP_092612436.1 | -
CYTDK2: Cytidine kinase (GTP) | Cytidine + GTP → CMP + GDP + H+ | cytosol | 2.7.1.48 | WP_092612436.1 | -
CYTK1: Cytidylate kinase (CMP) | ATP + CMP ⇌ ADP + CDP | cytosol | 2.7.4.25 | WP_092608920.1 | -
NDPK3: Nucleoside-diphosphate kinase (ATP:CDP) | ATP + CDP ⇌ ADP + CTP | cytosol | 2.7.4.6 | WP_092608447.1 | -
NTP5: Nucleoside-triphosphatase (CTP) | CTP + H2O → CDP + H+ + Phosphate | cytosol | 3.6.1.5 | WP_092610132.1 | -
RNDR3: Ribonucleoside-diphosphate reductase (CDP) | CDP + Reduced thioredoxin → DCDP + H2O + Oxidized thioredoxin | cytosol | 1.17.4.1 | WP_092607369.1 or (WP_092610757.1 and WP_092612421.1) | -
CYTK2: Cytidylate kinase (dCMP) | ATP + DCMP ⇌ ADP + DCDP | cytosol | 2.7.4.25 | WP_092608920.1 | -
NDPK7: Nucleoside-diphosphate kinase (ATP:dCDP) | ATP + DCDP ⇌ ADP + DCTP | cytosol | 2.7.4.6 | WP_092608447.1 | -
DCTPD: DCTP deaminase | DCTP + H+ + H2O → DUTP + Ammonium | cytosol | 3.5.4.13 | WP_092606943.1 | -
NDPK6: Nucleoside-diphosphate kinase (ATP:dUDP) | ATP + DUDP ⇌ ADP + DUTP | cytosol | 2.7.4.6 | WP_092608447.1 | -
NTPP3: Nucleoside triphosphate pyrophosphorylase (dctp) | DCTP + H2O → DCMP + H+ + Diphosphate | cytosol | 3.6.1.65 | WP_092606952.1 or WP_092612855.1 | -
NTPP4: Nucleoside triphosphate pyrophosphorylase (ctp) | CTP + H2O → CMP + H+ + Diphosphate | cytosol | 3.6.1.8 | WP_092606952.1 or WP_092612855.1 | -
RNTR3: Ribonucleoside triphosphate reductase  CTP | CTP + Reduced thioredoxin → DCTP + H2O + Oxidized thioredoxin | cytosol | 1.17.4.2 | WP_092607406.1 | -
DADA: Deoxyadenosine deaminase | Deoxyadenosine + H+ + H2O → Deoxyinosine + Ammonium | cytosol | 3.5.4.4 | WP_092533137.1 | -
DADK: Deoxyadenylate kinase | ATP + DAMP ⇌ ADP + DADP | cytosol | 2.7.4.3 | WP_092607360.1 | -
NDPK8: Nucleoside-diphosphate kinase (ATP:dADP) | ATP + DADP ⇌ ADP + DATP | cytosol | 2.7.4.6 | WP_092608447.1 | -
DGK1: Deoxyguanylate kinase (dGMP:ATP) | ATP + DGMP ⇌ ADP + DGDP | cytosol | 2.7.4.8 | WP_092609080.1 | -
NDPK5: Nucleoside-diphosphate kinase (ATP:dGDP) | ATP + DGDP ⇌ ADP + DGTP | cytosol | 2.7.4.6 | WP_092608447.1 | -
NTPTP1: Nucleoside triphosphate tripolyhydrolase | DGTP + H2O → Deoxyguanosine + Inorganic triphosphate | cytosol | 3.1.5.1 | WP_092609960.1 | -
DGUNC: Diguanylate cyclase | 2 GTP → 2 Diphosphate + Cyclic diguanosine monophosphate | cytosol | - | WP_092609505.1 or WP_092610240.1 or WP_092610748.1 or WP_092613120.1 | -
DURIK1: Deoxyuridine kinase (ATP:Deoxyuridine) | ATP + Deoxyuridine → ADP + DUMP + H+ | cytosol | 2.7.1.21 | WP_092608758.1 | -
TMDS: Thymidylate synthase | DUMP + 5,10-Methylenetetrahydrofolate → 7,8-Dihydrofolate + DTMP | cytosol | 2.1.1.45 | WP_092607691.1 or WP_092611198.1 | -
DTMPK: DTMP kinase | ATP + DTMP ⇌ ADP + DTDP | cytosol | 2.7.4.9 | WP_092609521.1 | -
NDPK4: Nucleoside-diphosphate kinase (ATP:dTDP) | ATP + DTDP ⇌ ADP + DTTP | cytosol | 2.7.4.6 | WP_092608447.1 | -
URIDK2r: Uridylate kinase (dUMP) | ATP + DUMP ⇌ ADP + DUDP | cytosol | 2.7.4.9 | WP_092609521.1 | -
GTPH1: GTP diphosphohydrolase | GTP + 2 H2O → GMP + 2 H+ + 2 Phosphate | cytosol | 3.6.1.5 | WP_092611564.1 | -
GTPHs: GTP amine hydrolysis (spontaneous) | GTP + H+ + H2O → Ammonium + XTP | cytosol | - | none (spontaneous) | -
NTPP11: Nucleoside triphosphate pyrophosphorylase (xtp) | H2O + XTP → H+ + Diphosphate + Xanthosine 5'-phosphate | cytosol | 3.6.1.66 | WP_092612465.1 | -
LDGUNPD: Linear diguanylate phosphodiesterase | H2O + 5-Phosphoguanylyl(3->5)guanosine → 2 GMP + H+ | cytosol | - | - | -
NDPK1: Nucleoside-diphosphate kinase (ATP:GDP) | ATP + GDP ⇌ ADP + GTP | cytosol | 2.7.4.6 | WP_092608447.1 | -
NDPK2: Nucleoside-diphosphate kinase (ATP:UDP) | ATP + UDP ⇌ ADP + UTP | cytosol | 2.7.4.6 | WP_092608447.1 | -
RNTR4: Ribonucleoside triphosphate reductase  UTP | Reduced thioredoxin + UTP → DUTP + H2O + Oxidized thioredoxin | cytosol | 1.17.4.2 | WP_092607406.1 | -
NNATr: Nicotinate-nucleotide adenylyltransferase | ATP + H+ + Nicotinate D-ribonucleotide ⇌ Deamino-NAD+ + Diphosphate | cytosol | 2.7.7.18 | WP_092610219.1 | -
NTP3: Nucleoside-triphosphatase (GTP) | GTP + H2O → GDP + H+ + Phosphate | cytosol | 3.6.5.6 | WP_092610132.1 | -
NTPTP2: Nucleoside triphosphate tripolyhydrolase | GTP + H2O → Guanosine + Inorganic triphosphate | cytosol | - | WP_092609960.1 | -
RNDR1: Ribonucleoside-diphosphate reductase (ADP) | ADP + Reduced thioredoxin → DADP + H2O + Oxidized thioredoxin | cytosol | 1.17.4.1 | WP_092607369.1 | -
RNDR2: Ribonucleoside-diphosphate reductase (GDP) | GDP + Reduced thioredoxin → DGDP + H2O + Oxidized thioredoxin | cytosol | 1.17.4.1 | WP_092607369.1 or (WP_092610757.1 and WP_092612421.1) | -
RNDR4: Ribonucleoside-diphosphate reductase (UDP) | Reduced thioredoxin + UDP → DUDP + H2O + Oxidized thioredoxin | cytosol | 1.17.4.1 | WP_092607369.1 | -
RNTR1: Ribonucleoside triphosphate reductase  ATP | ATP + Reduced thioredoxin → DATP + H2O + Oxidized thioredoxin | cytosol | 1.17.4.2 | WP_092607406.1 | -
RNTR2: Ribonucleoside triphosphate reductase  GTP | GTP + Reduced thioredoxin → DGTP + H2O + Oxidized thioredoxin | cytosol | 1.17.4.2 | WP_092607406.1 | -
TMDK1: Thymidine kinase (ATP:thymidine) | ATP + Thymidine → ADP + DTMP + H+ | cytosol | 2.7.1.21 | WP_092608758.1 | -

Genes: WP_092533137.1, WP_092607981.1, WP_092535270.1, WP_092608932.1, WP_092612445.1, WP_092612053.1, WP_092612436.1, WP_092608920.1, WP_092607360.1, WP_092606943.1, WP_092609080.1, WP_092609505.1, WP_092610240.1, WP_092610748.1, WP_092613120.1, WP_092609521.1, WP_092608758.1, WP_092609642.1, WP_092611564.1, WP_092535809.1, WP_092612268.1, WP_092608447.1, WP_092610219.1, WP_092610132.1, WP_092612465.1, WP_092606952.1, WP_092612855.1, WP_092609960.1, WP_092611226.1, WP_092607369.1, WP_092610757.1, WP_092612421.1, WP_092607406.1, WP_092612153.1, WP_092607691.1, WP_092611198.1, WP_092531879.1, WP_092537455.1, WP_092609101.1